Organism: Sulfitobacter guttiformis. Proteins placed by automatic annotation (unreviewed entries).

Sub-pathway: cob(II)yrinate a,c-diamide from precorrin-2 (aerobic route)
Step 9 of 10: hydrogenobyrinic acid a,c-diamide synthase (glutamine-hydrolyzing) (EC 6.3.5.9). Genes: cobB (C8N30_1792, A0A420DSU9)
  hydrogenobyrinate + 2 L-glutamine + 2 ATP + 2 H2O = hydrogenobyrinate a,c-diamide + 2 L-glutamate + 2 ADP + 2 phosphate + 2 H(+) [RHEA:12544]

Sub-pathway: adenosylcobalamin from cob(II)yrinate a,c-diamide
Step 2 of 7: corrinoid adenosyltransferase (EC 2.5.1.17). Genes: C8N30_1482 (A0A420DRN3)
  2 cob(II)yrinate a,c diamide + reduced [electron-transfer flavoprotein] + 2 ATP = 2 adenosylcob(III)yrinate a,c-diamide + 2 triphosphate + oxidized [electron-transfer flavoprotein] + 3 H(+) [RHEA:11528]
  2 cob(II)alamin + reduced [electron-transfer flavoprotein] + 2 ATP = 2 adenosylcob(III)alamin + 2 triphosphate + oxidized [electron-transfer flavoprotein] + 3 H(+) [RHEA:28671]
Step 2 of 7: corrinoid adenosyltransferase (EC 2.5.1.17). Genes: C8N30_1119 (A0A420DQG1)
  2 cob(II)alamin + reduced [electron-transfer flavoprotein] + 2 ATP = 2 adenosylcob(III)alamin + 2 triphosphate + oxidized [electron-transfer flavoprotein] + 3 H(+) [RHEA:28671]
  2 cob(II)yrinate a,c diamide + reduced [electron-transfer flavoprotein] + 2 ATP = 2 adenosylcob(III)yrinate a,c-diamide + 2 triphosphate + oxidized [electron-transfer flavoprotein] + 3 H(+) [RHEA:11528]
Step 5 of 7: adenosylcobinamide-phosphate guanylyltransferase (EC 2.7.7.62); adenosylcobinamide kinase (EC 2.7.1.156). Genes: C8N30_2015 (A0A420DSV1)
  adenosylcob(III)inamide phosphate + GTP + H(+) = adenosylcob(III)inamide-GDP + diphosphate [RHEA:22712]
  adenosylcob(III)inamide + ATP = adenosylcob(III)inamide phosphate + ADP + H(+) [RHEA:15769]
  adenosylcob(III)inamide + GTP = adenosylcob(III)inamide phosphate + GDP + H(+) [RHEA:15765]
Step 7 of 7: adenosylcobinamide-GDP ribazoletransferase (EC 2.7.8.26). Genes: cobS (C8N30_0364, A0A420DNR9)
  alpha-ribazole + adenosylcob(III)inamide-GDP = adenosylcob(III)alamin + GMP + H(+) [RHEA:16049]
  alpha-ribazole 5'-phosphate + adenosylcob(III)inamide-GDP = adenosylcob(III)alamin 5'-phosphate + GMP + H(+) [RHEA:23560]

Not placed at a step:
Other members. Genes: C8N30_0108 (A0A420DMV7), cobQ (C8N30_0473, A0A420DP22), cobD (C8N30_1165, A0A420DQZ7), C8N30_1786 (A0A420DS92), C8N30_1789 (A0A420DSA5), C8N30_1791 (A0A420DSE1), C8N30_1787 (A0A420DSI4), C8N30_1788 (A0A420DSQ7), C8N30_1785 (A0A420DSQ9)

Pathway: adenosylcobalamin biosynthesis (cofactor biosynthesis) in Sulfitobacter guttiformis.
